Gluconeogenesis in Massilia cellulosiltytica

Class: Carbohydrate biosynthesis. Proteins placed by automatic annotation (unreviewed entries).

Member: phosphoenolpyruvate carboxykinase (GTP) (EC 4.1.1.32). Genes: pckG (GPY61_04735, A0A7X3FWB4)
  oxaloacetate + GTP = phosphoenolpyruvate + GDP + CO2 [RHEA:10388]
Member: pyruvate, water dikinase (EC 2.7.9.2). Genes: ppsA (GPY61_11875, A0A7X3FZ05), ppsA (GPY61_06230, A0A7X3K743)
  pyruvate + ATP + H2O = phosphoenolpyruvate + AMP + phosphate + 2 H(+) [RHEA:11364]
Member: glucose-6-phosphate isomerase (EC 5.3.1.9). Genes: pgi (GPY61_24870, A0A7X3G3V9)
  alpha-D-glucose 6-phosphate = beta-D-fructose 6-phosphate [RHEA:11816]
Member: triose-phosphate isomerase (EC 5.3.1.1). Genes: tpiA (GPY61_22440, A0A7X3G2Y4)
  D-glyceraldehyde 3-phosphate = dihydroxyacetone phosphate [RHEA:18585]
